Autophagy - other - Delphinus delphis (saddleback dolphin)
KEGG pathway ddp04136
Organism: Delphinus delphis (saddleback dolphin) (Eukaryotes > Animals > Mammals > Artiodactyla)
Derived from the reference map by orthology, which does not show that the pathway is active here.
Class: Cellular Processes > Transport and catabolism

Interactions and regulation (reference wiring, genes placed by orthology)
- Key: -> activation, -| inhibition, => induced expression, =| repressed expression, --- binding, -+- dissociation, ..> indirect effect, -/- lost interaction, ... state change.
- RPTOR --- MTOR
- MTOR --- MLST8
- the complex of RPTOR + MTOR + MLST8 -| the complex of ULK2 + ATG13 + ATG101 (phosphorylation)
- the complex of RPTOR + MTOR + MLST8 -> IGBP1/132419227 [IGBP1]
- IGBP1/132419227 [IGBP1] -> PPP2CB/PPP2CA
- PPP2CB/PPP2CA -| the complex of ULK2 + ATG13 + ATG101 (dephosphorylation)
- ULK2 -> ATG13
- ATG13 --- ATG101
- PIK3C3 -> 1-Phosphatidyl-D-myo-inositol (phosphorylation)
- ATG16L1 --- ATG5
- the complex of ATG16L1 + ATG5 -> GABARAP/GABARAPL2/GABARAPL1 (indirect effect)
- the complex of ATG16L1 + ATG5 -> ATG3
- ATG3 -> GABARAP/GABARAPL2/GABARAPL1
- ATG4A group (ATG4A, ATG4D, ATG4B, ATG4C, 132422448 [ATG4]) -> GABARAP/GABARAPL2/GABARAPL1
- ATG4A group -| the complex of GABARAP/GABARAPL2/GABARAPL1 + Phosphatidylethanolamine
- ATG7 -> GABARAP/GABARAPL2/GABARAPL1

Genes
- PIK3C3 (132436251): (RefSeq) phosphatidylinositol 3-kinase catalytic subunit type 3 isoform X1 [K00914; EC 2.7.1.137]
- PPP2CB (132417549): (RefSeq) serine/threonine-protein phosphatase 2A catalytic subunit beta isoform [K04382; EC 3.1.3.16]
- PPP2CA (132423282): (RefSeq) serine/threonine-protein phosphatase 2A catalytic subunit alpha isoform [K04382; EC 3.1.3.16]
- MTOR (132427114): (RefSeq) serine/threonine-protein kinase mTOR [K07203; EC 2.7.11.1]
- RPTOR (132414987): regulatory associated protein of mTOR [K07204]
- MLST8 (132437922): target of rapamycin complex subunit LST8 [K08266]
- ULK2 (132414772): (RefSeq) serine/threonine-protein kinase ULK2 [K08269; EC 2.7.11.1]
- ATG13 (132429905): autophagy-related protein 13 [K08331]
- PIK3R4 (132425097): (RefSeq) phosphoinositide 3-kinase regulatory subunit 4 [K08333; EC 2.7.11.1]
- BECN1 (132414673): beclin [K08334]
- BECN2 (132424711): beclin [K08334]
- ATG7 (132432518): ubiquitin-like modifier-activating enzyme ATG7 [K08337]
- ATG5 (132437028): autophagy-related protein 5 [K08339]
- GABARAP (132414769): GABA(A) receptor-associated protein [K08341]
- GABARAPL2 (132416788): GABA(A) receptor-associated protein [K08341]
- GABARAPL1 (132433496): GABA(A) receptor-associated protein [K08341]
- ATG4A (132418656): cysteine protease ATG4 [K08342; EC 3.4.22.-]
- 132422448: cysteine protease ATG4 [K08342; EC 3.4.22.-]
- ATG4D (132422765): cysteine protease ATG4 [K08342; EC 3.4.22.-]
- ATG4B (132428239): cysteine protease ATG4 [K08342; EC 3.4.22.-]
- ATG4C (132432534): cysteine protease ATG4 [K08342; EC 3.4.22.-]
- ATG3 (132424680): ubiquitin-like-conjugating enzyme ATG3 [K08343]
- IGBP1 (132418630): immunoglobulin-binding protein 1 [K17606]
- 132419227: immunoglobulin-binding protein 1 [K17606]
- ATG10 (132423450): ubiquitin-like-conjugating enzyme ATG10 [K17888]
- ATG16L1 (132428292): autophagy-related protein 16-1 [K17890]
- ATG2B (132420008): autophagy-related protein 2 [K17906]
- ATG2A (132430049): autophagy-related protein 2 [K17906]
- ATG9A (132428353): autophagy-related protein 9 [K17907]
- ATG9B (132430575): autophagy-related protein 9 [K17907]
- WIPI1 (132414510): autophagy-related protein 18 [K17908]
- WIPI2 (132438368): autophagy-related protein 18 [K17908]
- ATG101 (132433696): autophagy-related protein 101 [K19730]
